One subsystem of EMBL GEMs Bacillus farraginis DSM 16013, a genome-scale metabolic model of Bacillus farraginis DSM 16013: 7 reactions and 15 genes.
The model file names no subsystems; reactions are grouped by the subsystem or pathway that their identifiers have in BiGG, VMH, KEGG or MetaCyc, so a group may be only a fragment of its pathway.

reaction | equation | compartment | EC | gene rule | PMID
Acetyl CoA C acyltransferase  decanoyl CoA | Acetyl-CoA + Decanoyl CoA <-> 3-Oxododecanoyl-CoA + CoA | cytosol | 2.3.1.16 | WP_058002802.1 | -
Acetyl CoA C acyltransferase  dodecanoyl CoA | Acetyl-CoA + Dodecanoyl CoA n C120CoA <-> 3-Oxotetradecanoyl-CoA + CoA | cytosol | - | WP_058002802.1 | -
Acyl CoA dehydrogenase  2 methylbutnoyl CoA | O2 + 2 2-Methylbutanoyl-CoA -> 2 H2O + 2 Trans-2-Methylbut-2-enoyl-CoA | cytosol | 1.3.99.2 | WP_058002154.1 or WP_058002801.1 or WP_058004072.1 | -
Acyl CoA dehydrogenase  decanoyl CoA | NAD+ + Decanoyl CoA <-> Trans-Dec-2-enoyl-CoA + H+ + NADH | cytosol | 1.1.1, 1.3.99.3 | WP_058006765.1 or WP_058006766.1 | -
Acyl CoA dehydrogenase  dodecanoyl CoA | NAD+ + Dodecanoyl CoA n C120CoA <-> H+ + NADH + Trans Dodec 2 enoyl CoA | cytosol | - | WP_058006765.1 or WP_058006766.1 | -
3 hydroxyacyl CoA dehydrogenase | NAD+ + 3-Hydroxy-2-methylpropanoate -> H+ + NADH + S Methylmalonate semialdehyde | cytosol | - | WP_083498343.1 | -
B-ketoacyl synthetase (n-C14:0) | Acetyl-CoA + 17 H+ + 6 Malonyl-CoA + 12 NADPH -> 6 CO2 + 7 CoA + 5 H2O + 12 NADP+ + Tetradecanoate (n-C14:0) | cytosol | 2.3.1.41 | (WP_058003875.1 and WP_058004932.1) or (WP_058002615.1 and WP_058002616.1 and WP_058004178.1 and WP_058004801.1 and WP_058005287.1 and WP_058005664.1) | -

Genes: WP_058002802.1, WP_058002154.1, WP_058002801.1, WP_058004072.1, WP_058006765.1, WP_058006766.1, WP_083498343.1, WP_058003875.1, WP_058004932.1, WP_058002615.1, WP_058002616.1, WP_058004178.1, WP_058004801.1, WP_058005287.1, WP_058005664.1

Subsystem: Lipids